Organism: Zostera marina
Source: MapMan bin assignment (PLAZA 5.0)

Genes assigned to this bin (8):
Zosma01g01850, Zosma01g27910, Zosma01g27950, Zosma03g19940, Zosma03g31940, Zosma04g20830, Zosma04g20840, Zosma05g30490

MapMan bin: Cell wall organisation > cellulose > cellulose-hemicellulose network assembly > regulatory protein (COB)
Identifier: 21.1.2.2
Parent bin: Cell wall organisation > cellulose > cellulose-hemicellulose network assembly
